# Adherens junction - Cyprinus carpio (common carp)
KEGG pathway ccar04520
Organism: Cyprinus carpio (common carp) (Eukaryotes > Animals > Fishes > Cypriniformes)
Derived from the reference map by orthology, which does not show that the pathway is active here.
Class: Cellular Processes > Cellular community - eukaryotes

Cell-cell adherens junctions (AJs), the most common type of intercellular adhesions, are important for maintaining tissue architecture and cell polarity and can limit cell movement and proliferation. At AJs, E-cadherin serves as an essential cell adhesion molecules (CAMs). The cytoplasmic tail binds beta-catenin, which in turn binds alpha-catenin. Alpha-catenin is associated with F-actin bundles directly and indirectly. The integrity of the cadherin-catenin complex is negatively regulated by phosphorylation of beta-catenin by receptor tyrosine kinases (RTKs) and cytoplasmic tyrosine kinases (Fer, Fyn, Yes, and Src), which leads to dissociation of the cadherin-catenin complex. Integrity of this complex is positively regulated by beta -catenin phosphorylation by casein kinase II, and dephosphorylation by protein tyrosine phosphatases. Changes in the phosphorylation state of beta-catenin affect cell-cell adhesion, cell migration and the level of signaling beta-catenin. Wnt signaling acts as a positive regulator of beta-catenin by inhibiting beta-catenin degradation, which stabilizes beta-catenin, and causes its accumulation. Cadherin may acts as a negative regulator of signaling beta-catenin as it binds beta-catenin at the cell surface and thereby sequesters it from the nucleus. Nectins also function as CAMs at AJs, but are more highly concentrated at AJs than E-cadherin. Nectins transduce signals through Cdc42 and Rac, which reorganize the actin cytoskeleton, regulate the formation of AJs, and strengthen cell-cell adhesion.

[Interactions and regulation (reference wiring, genes placed by orthology)]
  Key: -> activation, -| inhibition, => induced expression, =| repressed expression, --- binding, -+- dissociation, ..> indirect effect, -/- lost interaction, ... state change.
  nectin1a group (nectin1a, nectin1b, pvrl2l, nectin3a, nectin4b, nectin4a, 109110339 [NECTIN1], 109054052 [NECTIN2], 109070789 [NECTIN2], 109095072 [NECTIN2], 109045873 [NECTIN3], 122141346 [NECTIN3], 109060792 [NECTIN4], 109065194 [NECTIN4]) --- nectin1a group
  nectin1a group -> pard3aa group (pard3aa, pard3ab, 109070279 [PARD3], 109083514 [PARD3])
  nectin1a group ..> src
  src -> farp2/109113685 [FARP2] (phosphorylation)
  src ..> rac2 group (rac2, rac3b, 109053980 [RAC1], 109060494 [RAC1], 109078082 [RAC1], 109091836 [RAC1], 109105108 [RAC1], 109107281 [RAC2], 109045321 [RAC3], 109050003 [RAC3], 109099543 [RAC3])
  farp2/109113685 [FARP2] -> cdc42l2 group (cdc42l2, cdc42, cdc42l, 109048662 [CDC42], 109051932 [CDC42], 109104877 [CDC42])
  cdc42l2 group -> wasla group (wasla, 109046942 [WASL], 109077058 [WASL], 109094885 [WAS]); 109050851 [WAS] group (109050851 [WAS], 109067163 [WAS], 109086923 [WAS], 109094885 [WAS]); 109067713 [IQGAP1]/109096645 [IQGAP1]
  cdc42l2 group ..> rac2 group
  wasla group -> actb1 group (actb1, actb2, 109051881 [ACTB_G1], 109056718 [ACTB_G1])
  actb1 group --- actn4 group (actn4, 109092183 [ACTN1_4], 109100417 [ACTN1_4], 109104020 [ACTN1_4]); vclb/109091936 [VCL]/109100653 [VCL]; tjp1a group (tjp1a, tjp1b, 109073005 [TJP1], 109112881 [TJP1]); ctnna1/ctnna2/109048794 [CTNNA]
  actn4 group --- lmo7a/109066022 [LMO7]; 109047594 [SSX2IP] group (109047594 [SSX2IP], 109054893 [SSX2IP], 109067862 [SSX2IP], si:ch211-286b5.4, 109100001 [SSX2IP])
  lmo7a/109066022 [LMO7] --- 109050046 [AF6]
  109050046 [AF6] --- nectin1a group
  109050046 [AF6] -> actb1 group
  109047594 [SSX2IP] group --- 109050046 [AF6]
  ctnna1/ctnna2/109048794 [CTNNA] --- actn4 group; vclb/109091936 [VCL]/109100653 [VCL]; ctnnb1 group (ctnnb1, 109046849 [CTNNB1], 109052384 [CTNNB1], 109082426 [CTNNB1])
  vclb/109091936 [VCL]/109100653 [VCL] --- 109060833 [SORBS1]/109094255 [SORBS1]
  109060833 [SORBS1]/109094255 [SORBS1] --- 109050046 [AF6]
  109050851 [WAS] group -> actb1 group
  109067713 [IQGAP1]/109096645 [IQGAP1] -> actb1 group
  rac2 group -> 109067713 [IQGAP1]/109096645 [IQGAP1]; the complex of wasf2 group (wasf2, wasf1, wasf3a, 109112303 [WASF2], 109045549 [WASF3], 109053057 [WASF3], 109053072 [WASF3], zgc:109889, 109092922 [WASF3]) + baiap2b group (baiap2b, 109073870 [BAIAP2], zgc:158689, 109094087 [BAIAP2], 109111275 [BAIAP2])
  the complex of wasf2 group + baiap2b group -> actb1 group
  109093353 [CTNND1]/122135932 [CTNND1] -> cdc42 group (cdc42l2, cdc42, cdc42l, rac2, rac3b, 109053980 [RAC1], 109060494 [RAC1], 109078082 [RAC1], 109091836 [RAC1], 109105108 [RAC1], 109048662 [CDC42], 109051932 [CDC42], 109104877 [CDC42], 109107281 [RAC2], 109045321 [RAC3], 109050003 [RAC3], 109099543 [RAC3])
  cdc42 group -| 109067713 [IQGAP1]/109096645 [IQGAP1]
  acp1 -> ctnnb1 group (dephosphorylation)
  ptprma/109103661 [PTPRM] -> ctnnb1 group; 109093353 [CTNND1]/122135932 [CTNND1] (dephosphorylation)
  109050309 [CDH1] group (109050309 [CDH1], 109050310 [CDH1], 109057642 [CDH1], 109063557 [CDH1], 109104773 [CDH1], 109109406 [CDH1]) --- 109050309 [CDH1] group; ctnnb1 group
  csnk2a2b group (csnk2a2b, csnk2a2a, csnk2a4, csnk2b, 109059818 [CSNK2A], 109082996 [CSNK2A], 109089057 [CSNK2A], 109104844 [CSNK2A], 109110327 [CSNK2A], zgc:86598, 109076866 [CSNK2B]) -> ctnnb1 group (phosphorylation)
  rhoaa group (rhoaa, rhoac, rhoab, 109054274 [RHOA], 109059285 [RHOA], 109063278 [RHOA], 109069765 [RHOA], 109073368 [RHOA], 109082310 [RHOA], 109090675 [RHOA], 109092196 [RHOA], 109095610 [RHOA]) -> actb1 group
  ptprb/109056291 [PTPRB]/122140782 [PTPRB] -> ctnnb1 group (dephosphorylation)
  ptprfb/109088990 [PTPRF]/109112947 [PTPRF] -> ctnnb1 group (dephosphorylation)
  109092414 [PTPN1]/109095104 [PTPN1] -> ctnnb1 group (dephosphorylation)
  ptpn6/109104852 [PTPN6] -> 109093353 [CTNND1]/122135932 [CTNND1] (dephosphorylation)
  109092589 [PTPRJ]/109093368 [PTPRJ] -> 109093353 [CTNND1]/122135932 [CTNND1] (dephosphorylation)
  109093353 [CTNND1]/122135932 [CTNND1] -| rhoaa group
  tcf7 group (tcf7, tcf7l1a, tcf7l2, lef1, 109048020 [TCF7], 109065562 [TCF7L1], 109069847 [TCF7L1], 109094448 [TCF7L1], 109056663 [TCF7L2]) --- ctnnb1 group
  109059319 [IGF1R] group (109059319 [IGF1R], 109079742 [IGF1R], 109095255 [IGF1R], 109104460 [IGF1R]) -| ctnnb1 group (phosphorylation)
  ctnnb1 group -> ctnnb1 group
  109050309 [CDH1] group -+- 109050309 [CDH1] group; ctnnb1 group
  109067713 [IQGAP1]/109096645 [IQGAP1] -| ctnnb1 group
  src -| ctnnb1 group (phosphorylation)
  yes1/109083950 [YES1] -| 109093353 [CTNND1]/122135932 [CTNND1] (phosphorylation)
  yes1/109083950 [YES1] -> fyna group (fyna, fynb, 109050311 [FYN], 109107917 [FYN]); fer/109090630 [FER] (phosphorylation)
  fer/109090630 [FER] -| ctnnb1 group; 109093353 [CTNND1]/122135932 [CTNND1] (phosphorylation)
  fyna group -| ctnnb1 group; 109093353 [CTNND1]/122135932 [CTNND1] (phosphorylation)
  ctnna1/ctnna2/109048794 [CTNNA] -+- ctnnb1 group; actb1 group
  ctnna1/ctnna2/109048794 [CTNNA] --- tjp1a group; 109050046 [AF6]
  actb1 group --- 109050046 [AF6]
  109064378 [CDH5]/109071581 [CDH5] --- 109064378 [CDH5]/109071581 [CDH5]
  109064378 [CDH5]/109071581 [CDH5] --- ctnnb1 group
  ctnnb1 group --- 109057688 [CCM2]/109057691 [CCM2]
  109057688 [CCM2]/109057691 [CCM2] --- pdcd10a group (pdcd10a, 109072830 [PDCD10], 109105290 [PDCD10], 109108938 [PDCD10]); smurf2 group (smurf2, smurf1, 109050906 [SMURF], 109057647 [SMURF])
  smurf2 group -| rhoaa group (ubiquitination)
  rhoaa group -> rock2b group (rock2b, rock2a, 109104807 [ROCK1], 109110013 [ROCK1], 109044970 [ROCK2], 109059047 [ROCK2])
  rock2b group -> myl2b group (myl2b, myl7, myl9a, myl12.1, mylpfa, mylpfb, 109066430 [MYL2], 109089231 [MYL2], 109101138 [MYL7], 109053403 [MYL9], 109053407 [MYL9], 109076571 [MYL9], 122137619 [MYL9], 109096873 [MYL10], 109096875 [MYL10], 109057136 [MYL12], 109110091 [MYL12], 109110107 [MYL12], 109062546 [MYLPF], 109098961 [MYLPF]) (phosphorylation)
  109065147 [MET] -| 109093353 [CTNND1]/122135932 [CTNND1]; ctnnb1 group (phosphorylation)
  109046603 [EGFR] group (109046603 [EGFR], 109050338 [EGFR], 109079006 [EGFR], 109095046 [EGFR], 109066314 [ERBB2], 109102100 [ERBB2]) -| 109093353 [CTNND1]/122135932 [CTNND1]; ctnnb1 group (phosphorylation)
  109046603 [EGFR] group ..> mapk1 group (mapk1, 109057220 [ERK], 109079273 [ERK], 109084529 [ERK])
  mapk1 group ..> snai2/109048969 [SNAI2]
  fgfr1b group (fgfr1b, fgfr1a, 109060897 [FGFR1], 109108459 [FGFR1]) ..> snai1b group (snai1b, 109053177 [SNAI1], 109098523 [SNAI1], 109098536 [SNAI1], 122146556 [SNAI1])
  tgfbr2b group (tgfbr2b, tgfbr2a, tgfbr1b, tgfbr1a, 109088721 [TGFBR2], 109096024 [TGFBR2], 109106613 [TGFBR2], 109111098 [TGFBR2], 109098212 [TGFBR1]) ..> snai1b group; the complex of smad4a group (smad4a, 109053851 [SMAD4], 109066417 [SMAD4], 109072940 [SMAD4], 109088112 [SMAD4], 109090805 [SMAD4], 109104067 [SMAD4], 109109954 [SMAD4]) + smad3a group (smad3a, smad3b, 109063125 [SMAD3], 109097820 [SMAD3])
  heg1/109096027 [HEG] --- krit1/109079405 [KRIT1]
  krit1/109079405 [KRIT1] --- 109057688 [CCM2]/109057691 [CCM2]; rap1b group (rap1b, 109078070 [RAP1A], 109094421 [RAP1A], 109095097 [RAP1A], 109103832 [RAP1A], 109067672 [RAP1B])
  rap1b group --- the complex of 109056671 [RASIP1]/109076171 [RASIP1] + radil2a group (radil2a, radil2b, 109050239 [RADIL], 109063857 [RADIL], 109098228 [RADIL])
  109047567 [ARHGAP29] group (109047567 [ARHGAP29], 109050313 [ARHGAP29], 109060691 [ARHGAP29], 109064011 [ARHGAP29]) --- 109056671 [RASIP1]/109076171 [RASIP1]
  109047567 [ARHGAP29] group -| rhoaa group
  109056671 [RASIP1]/109076171 [RASIP1] --- the complex of 109056671 [RASIP1]/109076171 [RASIP1] + radil2a group
  map3k7/109112983 [MAP3K7] -> nlk1/nlk2/109110358 [NLK] (phosphorylation)

[Genes]
  109044970: rho-associated protein kinase 2-like [K17388; EC 2.7.11.39]
  109045321: ras-related C3 botulinum toxin substrate 3-like [K07861]
  109045549: WAS protein family, member 3 [K06083]
  109045873: nectin-3-like protein isoform X2 [K06592]
  rhoaa (109045976): rho-related GTP-binding protein RhoA-A [K04513]
  109046541: insulin receptor-like [K04527; EC 2.7.10.1]
  109046603: epidermal growth factor receptor-like [K04361; EC 2.7.10.1]
  109046849: catenin beta 1 [K02105]
  109046942: neural Wiskott-Aldrich syndrome protein-like [K23612]
  109047567: rho GTPase-activating protein 29-like [K20644]
  109047594: afadin- and alpha-actinin-binding protein-like isoform X1 [K06085]
  ptprma (109047815): receptor-type tyrosine-protein phosphatase mu [K05693; EC 3.1.3.48]
  109048020: transcription factor 7 [K02620]
  109048662: cell division control protein 42 homolog isoform X1 [K04393]
  109048794: catenin alpha [K05691]
  snai2 (109048963): snail 2 [K05706]
  109048969: snail 2 [K05706]
  cdc42l2 (109049051): cell division control protein 42 homolog isoform X2 [K04393]
  smurf2 (109049134): E3 ubiquitin-protein ligase SMURF2 isoform X1 [K04678; EC 2.3.2.26]
  tgfbr1b (109049198): TGF-beta receptor type-1b [K04674; EC 2.7.11.30]
  109050003: ras-related C3 botulinum toxin substrate 3 [K07861]
  109050046: afadin [K05702]
  109050239: Ras-associating and dilute domain-containing protein [K26418]
  109050309: B-cadherin-like isoform X1 [K05689]
  109050310: B-cadherin-like isoform X1 [K05689]
  109050311: tyrosine-protein kinase fynb isoform X1 [K05703; EC 2.7.10.2]
  109050313: rho GTPase-activating protein 29-like isoform X1 [K20644]
  109050338: LOW QUALITY PROTEIN: epidermal growth factor receptor-like [K04361; EC 2.7.10.1]
  csnk2a2b (109050582): casein kinase II subunit alpha' [K03097; EC 2.7.11.1]
  smurf1 (109050732): E3 ubiquitin-protein ligase SMURF1 isoform X1 [K04678; EC 2.3.2.26]
  109050851: wiskott-Aldrich syndrome protein-like [K05747]
  109050906: LOW QUALITY PROTEIN: E3 ubiquitin-protein ligase SMURF1-like [K04678; EC 2.3.2.26]
  109051881: actin, cytoplasmic 1 [K05692]
  109051932: cell division control protein 42 homolog isoform X1 [K04393]
  cdc42 (109051935): cell division control protein 42 homolog isoform X1 [K04393]
  109052384: catenin beta 1 [K02105]
  acp1 (109052672): low molecular weight phosphotyrosine protein phosphatase isoform X1 [K14394; EC 3.1.3.2, 3.1.3.48]
  109053057: WAS protein family, member 3 [K06083]
  109053072: WAS protein family, member 3 [K06083]
  109053177: snail 1 [K05707]
  109053403: myosin regulatory light chain 9 [K12755]
  109053407: myosin regulatory light chain 9 [K12755]
  wasla (109053658): WASP like actin nucleation promoting factor a isoform X1 [K23612]
  heg1 (109053845): protein HEG [K24472]
  109053851: mothers against decapentaplegic homolog 4 [K04501]
  109053980: ras-related C3 botulinum toxin substrate 1-like isoform X1 [K04392]
  109054052: poliovirus receptor homolog isoform X1 [K06531]
  109054274: transforming protein RhoA isoform X1 [K04513]
  109054893: afadin- and alpha-actinin-binding protein-like isoform X1 [K06085]
  fgfr1b (109055353): fibroblast growth factor receptor 1b isoform X1 [K04362; EC 2.7.10.1]
  ctnna1 (109055960): catenin alpha-1 [K05691]
  109056291: receptor-type tyrosine-protein phosphatase beta [K05694; EC 3.1.3.48]
  acp1 (109056624): low molecular weight phosphotyrosine protein phosphatase isoform X1 [K14394; EC 3.1.3.2, 3.1.3.48]
  109056663: transcription factor 7-like 2 [K04491]
  109056671: Ras-interacting protein 1 [K26417]
  109056718: actin, cytoplasmic 1 [K05692]
  109057136: myosin regulatory light chain 12 [K12757]
  109057220: mitogen-activated protein kinase 1-like isoform X1 [K04371; EC 2.7.11.24]
  rac2 (109057594): ras-related C3 botulinum toxin substrate 2 [K07860]
  109057642: B-cadherin-like [K05689]
  109057647: E3 ubiquitin-protein ligase SMURF2-like [K04678; EC 2.3.2.26]
  109057688: cerebral cavernous malformations 2 [K26416]
  109057691: cerebral cavernous malformations 2 [K26416]
  109059047: LOW QUALITY PROTEIN: rho-associated protein kinase 2-like [K17388; EC 2.7.11.39]
  109059285: rho-related GTP-binding protein RhoA-A-like [K04513]
  109059319: insulin-like growth factor 1 receptor [K05087; EC 2.7.10.1]
  109059818: casein kinase II subunit alpha-like [K03097; EC 2.7.11.1]
  109060494: ras-related C3 botulinum toxin substrate 1-like [K04392]
  109060691: LOW QUALITY PROTEIN: rho GTPase-activating protein 29-like [K20644]
  109060792: poliovirus receptor-related 4 [K06593]
  109060833: LOW QUALITY PROTEIN: sorbin and SH3 domain-containing protein 1-like [K06086]
  109060897: fibroblast growth factor receptor 1-A-like [K04362; EC 2.7.10.1]
  fer (109061039): tyrosine-protein kinase Fer [K08889; EC 2.7.10.2]
  109061332: LOW QUALITY PROTEIN: CREB-binding protein-like [K04498; EC 2.3.1.48]
  109061377: LOW QUALITY PROTEIN: CREB-binding protein-like [K04498; EC 2.3.1.48]
  tcf7l1a (109061477): transcription factor 7-like 1-A [K04490]
  nlk1 (109062396): serine/threonine-protein kinase NLK2-like [K04468; EC 2.7.11.24]
  mylpfa (109062536): LOW QUALITY PROTEIN: myosin regulatory light chain 2, skeletal muscle isoform [K12758]
  109062546: fast skeletal myosin light chain 2 [K12758]
  109063125: mothers against decapentaplegic homolog 3 [K23605]
  pvrl2l (109063162): nectin-2-like isoform X1 [K06531]
  109063278: rho-related GTP-binding protein RhoA-C [K04513]
  rhoac (109063284): rho-related GTP-binding protein RhoA-C [K04513]
  nectin4b (109063444): poliovirus receptor-related 4 [K06593]
  109063557: B-cadherin-like [K05689]
  109063857: Ras-associating and dilute domain-containing protein [K26418]
  radil2a (109063864): ras-associating and dilute domain-containing protein-like [K26418]
  109064011: LOW QUALITY PROTEIN: rho GTPase-activating protein 29-like [K20644]
  map3k7 (109064262): mitogen-activated protein kinase kinase kinase 7 isoform X1 [K04427; EC 2.7.11.25]
  109064378: cadherin-5-like [K06533]
  109065147: hepatocyte growth factor receptor-like isoform X1 [K05099; EC 2.7.10.1]
  109065194: poliovirus receptor-related 4 [K06593]
  109065562: transcription factor 7-like 1 [K04490]
  109066022: LOW QUALITY PROTEIN: LIM domain only protein 7-like [K06084]
  109066314: LOW QUALITY PROTEIN: receptor tyrosine-protein kinase erbB-2-like [K05083; EC 2.7.10.1]
  109066417: mothers against decapentaplegic homolog 4 [K04501]
  109066430: myosin regulatory light chain 2 [K10351]
  nectin3a (109067126): nectin-3-like protein [K06592]
  109067163: wiskott-Aldrich syndrome protein-like [K05747]
  109067672: ras-related protein Rap-1b [K07836]
  109067713: Ras GTPase-activating-like protein IQGAP1 [K16848]
  109067862: afadin- and alpha-actinin-binding protein-like [K06085]
  tcf7 (109067898): transcription factor 7 [K02620]
  rhoab (109068145): rho-related GTP-binding protein RhoA-B [K04513]
  nectin1a (109069316): nectin cell adhesion molecule 1a [K06081]
  109069765: rho-related GTP-binding protein RhoA-D [K04513]
  109069847: transcription factor 7-like 1 [K04490]
  109070279: partitioning defective protein 3 [K04237]
  109070789: nectin-2-like isoform X1 [K06531]
  csnk2b (109070916): casein kinase II subunit beta [K03115]
  109071581: cadherin-5-like [K06533]
  snai1b (109071641): snail 1 [K05707]
  rap1b (109072174): ras-related protein Rap-1b [K07836]
  ptprb (109072542): receptor-type tyrosine-protein phosphatase beta [K05694; EC 3.1.3.48]
  109072830: programmed cell death protein 10 [K18269]
  109072940: mothers against decapentaplegic homolog 4 [K04501]
  109073005: tight junction protein 1 [K05701]
  tjp1a (109073008): tight junction protein ZO-1 isoform X1 [K05701]
  actb1 (109073280): actin, cytoplasmic 1 [K05692]
  mylpfb (109073317): myosin light chain, phosphorylatable, fast skeletal muscle b [K12758]
  109073368: transforming protein RhoA-like [K04513]
  109073870: brain-specific angiogenesis inhibitor 1-associated protein 2-like isoform X1 [K05627]
  109076171: Ras-interacting protein 1 [K26417]
  myl9a (109076564): myosin regulatory light chain 9 [K12755]
  109076571: myosin regulatory light chain 9 [K12755]
  109076664: LOW QUALITY PROTEIN: histone acetyltransferase p300-like [K04498; EC 2.3.1.48]
  109076866: casein kinase II subunit beta [K03115]
  109077058: neural Wiskott-Aldrich syndrome protein-like isoform X1 [K23612]
  109078070: ras-related protein Rap-1A [K04353]
  109078082: ras-related C3 botulinum toxin substrate 1 [K04392]
  csnk2a2a (109078273): casein kinase 2, alpha prime polypeptide a [K03097; EC 2.7.11.1]
  insra (109078623): insulin receptor a [K04527; EC 2.7.10.1]
  109079006: LOW QUALITY PROTEIN: epidermal growth factor receptor-like [K04361; EC 2.7.10.1]
  109079273: mitogen-activated protein kinase 1-like [K04371; EC 2.7.11.24]
  109079405: Krev interaction trapped protein 1 [K17705]
  109079742: insulin-like growth factor 1 receptor [K05087; EC 2.7.10.1]
  ptprma (109079891): protein tyrosine phosphatase receptor type Ma [K05693; EC 3.1.3.48]
  pard3aa (109080928): LOW QUALITY PROTEIN: partitioning defective 3 homolog [K04237]
  ctnnb1 (109081477): catenin beta-1 isoform X1 [K02105]
  ctnna2 (109081489): catenin alpha-2 isoform X1 [K05691]
  csnk2a4 (109082273): LOW QUALITY PROTEIN: casein kinase II subunit alpha-like [K03097; EC 2.7.11.1]
  109082310: rho-related GTP-binding protein RhoA-B-like [K04513]
  109082426: catenin beta 1 [K02105]
  109082495: histone acetyltransferase p300-like isoform X1 [K04498; EC 2.3.1.48]
  mapk1 (109082573): mitogen-activated protein kinase 1 [K04371; EC 2.7.11.24]
  109082996: casein kinase II subunit alpha'-like [K03097; EC 2.7.11.1]
  tgfbr1a (109083140): TGF-beta receptor type-1-like [K04674; EC 2.7.11.30]
  109083514: partitioning defective protein 3 [K04237]
  rock2b (109083803): rho-associated protein kinase 2b [K17388; EC 2.7.11.39]
  109083950: tyrosine-protein kinase yes-like [K05705; EC 2.7.10.2]
  109084529: mitogen-activated protein kinase 1-like [K04371; EC 2.7.11.24]
  zgc:109889 (109084641): wiskott-Aldrich syndrome protein family member 3 isoform X1 [K06083]
  109086923: wiskott-Aldrich syndrome protein-like isoform X1 [K05747]
  zgc:158689 (109087680): brain-specific angiogenesis inhibitor 1-associated protein 2 [K05627]
  109088112: mothers against decapentaplegic homolog 4 [K04501]
  farp2 (109088389): FERM, ARHGEF and pleckstrin domain-containing protein 2 [K06082]
  109088721: TGF-beta receptor type-2-like [K04388; EC 2.7.11.30]
  109088893: LOW QUALITY PROTEIN: CREB-binding protein-like [K04498; EC 2.3.1.48]
  crebbpa (109088895): CREB-binding protein isoform X1 [K04498; EC 2.3.1.48]
  109088990: receptor-type tyrosine-protein phosphatase F-like [K05695; EC 3.1.3.48]
  109089057: casein kinase II subunit alpha-like [K03097; EC 2.7.11.1]
  109089231: myosin regulatory light chain 2 [K10351]
  109090630: tyrosine-protein kinase Fer-like [K08889; EC 2.7.10.2]
  109090675: rho-related GTP-binding protein RhoA-D-like [K04513]
  109090805: mothers against decapentaplegic homolog 4 [K04501]
  109091836: ras-related C3 botulinum toxin substrate 1-like [K04392]
  109091936: vinculin [K05700]
  109092183: alpha-actinin-1 isoform X1 [K05699]
  109092196: rho-related GTP-binding protein RhoA-D-like [K04513]
  actb2 (109092410): actin, cytoplasmic 1-like [K05692]
  109092414: tyrosine-protein phosphatase non-receptor type 1-like isoform X1 [K05696; EC 3.1.3.48]
  109092589: receptor-type tyrosine-protein phosphatase eta-like isoform X1 [K05698; EC 3.1.3.48]
  smad3a (109092667): mothers against decapentaplegic homolog 3 [K23605]
  109092922: WAS protein family, member 3 [K06083]
  109093353: catenin (cadherin-associated protein), delta 1 [K05690]
  109093368: receptor-type tyrosine-protein phosphatase eta-like isoform X1 [K05698; EC 3.1.3.48]
  nectin4a (109093675): nectin-4 isoform X1 [K06593]
  109093763: histone acetyltransferase p300-like isoform X1 [K04498; EC 2.3.1.48]
  109094087: brain-specific angiogenesis inhibitor 1-associated protein 2-like isoform X1 [K05627]
  109094255: sorbin and SH3 domain-containing protein 1-like isoform X1 [K06086]
  109094421: ras-related protein Rap-1A-like [K04353]
  109094448: transcription factor 7-like 1 [K04490]
  109094885: wiskott-Aldrich syndrome protein-like [K05747, K23612]
  lef1 (109094918): lymphoid enhancer-binding factor 1 isoform X1 [K04492]
  109095046: LOW QUALITY PROTEIN: epidermal growth factor receptor-like [K04361; EC 2.7.10.1]
  ptprfb (109095056): receptor-type tyrosine-protein phosphatase F [K05695; EC 3.1.3.48]
  109095072: nectin-2-like isoform X1 [K06531]
  myl2b (109095081): myosin, light chain 2b, regulatory, cardiac, slow isoform X1 [K10351]
  109095097: ras-related protein Rap-1b-like [K04353]
  109095104: tyrosine-protein phosphatase non-receptor type 1-like isoform X1 [K05696; EC 3.1.3.48]
  109095255: insulin-like growth factor 1 receptor isoform X1 [K05087; EC 2.7.10.1]
  109095610: rho-related GTP-binding protein RhoA-D-like [K04513]
  109096024: TGF-beta receptor type-2-like [K04388; EC 2.7.11.30]
  109096027: protein HEG [K24472]
  lmo7a (109096470): LIM domain only protein 7 isoform X1 [K06084]
  109096645: Ras GTPase-activating-like protein IQGAP1 [K16848]
  109096873: myosin regulatory light chain 10 [K12756]
  109096875: myosin regulatory light chain 10 [K12756]
  fgfr1a (109097286): LOW QUALITY PROTEIN: fibroblast growth factor receptor 1-A-like [K04362; EC 2.7.10.1]
  wasf1 (109097762): wiskott-Aldrich syndrome protein family member 1 isoform X1 [K05753]
  109097820: mothers against decapentaplegic homolog 3 [K23605]
  109098212: TGF-beta receptor type-1-like [K04674; EC 2.7.11.30]
  109098228: Ras-associating and dilute domain-containing protein [K26418]
  109098523: snail 1 [K05707]
  109098536: snail 1 [K05707]
  109098961: fast skeletal myosin light chain 2 [K12758]
  rac3b (109099370): ras-related C3 botulinum toxin substrate 3b [K07861]
  109099543: ras-related C3 botulinum toxin substrate 3-like [K07861]
  si:ch211-286b5.4 (109099665): afadin- and alpha-actinin-binding protein B isoform X1 [K06085]
  radil2b (109099837): LOW QUALITY PROTEIN: ras-associating and dilute domain-containing protein [K26418]
  109100001: afadin- and alpha-actinin-binding protein-like isoform X1 [K06085]
  ep300a (109100085): histone acetyltransferase p300 isoform X1 [K04498; EC 2.3.1.48]
  tcf7l2 (109100220): transcription factor 7-like 2 isoform X1 [K04491]
  109100417: alpha-actinin-1-like isoform X1 [K05699]
  109100653: vinculin [K05700]
  109101073: insulin receptor [K04527; EC 2.7.10.1]
  rock2a (109101104): rho-associated protein kinase 2 isoform X1 [K17388; EC 2.7.11.39]
  109101138: myosin regulatory light chain 7 [K12754]
  myl7 (109101142): myosin regulatory light chain 2, atrial isoform [K12754]
  yes1 (109101557): tyrosine-protein kinase yes [K05705; EC 2.7.10.2]
  myl12.1 (109101677): myosin, light chain 12, genome duplicate 1 [K12757]
  109102100: receptor tyrosine-protein kinase erbB-2-like [K05083; EC 2.7.10.1]
  actn4 (109103447): alpha-actinin-4 isoform X1 [K05699]
  nlk2 (109103597): serine/threonine-protein kinase NLK [K04468; EC 2.7.11.24]
  109103661: receptor-type tyrosine-protein phosphatase mu [K05693; EC 3.1.3.48]
  109103832: ras-related protein Rap-1A-like [K04353]
  109104020: alpha-actinin-4 isoform X1 [K05699]
  109104067: mothers against decapentaplegic homolog 4 [K04501]
  109104460: insulin-like growth factor 1 receptor isoform X1 [K05087; EC 2.7.10.1]
  109104773: B-cadherin-like [K05689]
  109104807: rho-associated protein kinase 1-like [K04514; EC 2.7.11.39]
  109104844: casein kinase II subunit alpha-like [K03097; EC 2.7.11.1]
  109104852: tyrosine-protein phosphatase non-receptor type 6-like [K05697; EC 3.1.3.48]
  ptpn6 (109104853): tyrosine-protein phosphatase non-receptor type 6 isoform X1 [K05697; EC 3.1.3.48]
  cdc42l (109104876): cell division cycle 42, like [K04393]
  109104877: cell division control protein 42 homolog [K04393]
  109105108: ras-related C3 botulinum toxin substrate 1-like [K04392]
  109105290: programmed cell death protein 10 [K18269]
  tgfbr2b (109106189): TGF-beta receptor type-2 [K04388; EC 2.7.11.30]
  pard3ab (109106569): partitioning defective 3 homolog isoform X1 [K04237]
  109106613: TGF-beta receptor type-2-like isoform X1 [K04388; EC 2.7.11.30]
  109107281: ras-related C3 botulinum toxin substrate 2 [K07860]
  109107917: tyrosine-protein kinase fyna-like [K05703; EC 2.7.10.2]
  fyna (109107918): tyrosine-protein kinase fyna [K05703; EC 2.7.10.2]
  src (109108242): proto-oncogene tyrosine-protein kinase Src isoform X1 [K05704; EC 2.7.10.2]
  109108459: fibroblast growth factor receptor 1-A-like isoform X1 [K04362; EC 2.7.10.1]
  pdcd10a (109108927): programmed cell death protein 10-A [K18269]
  109108938: programmed cell death protein 10 [K18269]
  smad3b (109109148): mothers against decapentaplegic homolog 3b isoform X1 [K23605]
  nectin1b (109109230): nectin cell adhesion molecule 1b isoform X1 [K06081]
  109109406: B-cadherin-like [K05689]
  109109954: mothers against decapentaplegic homolog 4 [K04501]
  smad4a (109109961): LOW QUALITY PROTEIN: mothers against decapentaplegic homolog 4a [K04501]
  109110013: LOW QUALITY PROTEIN: rho-associated protein kinase 1-like [K04514; EC 2.7.11.39]
  109110091: myosin regulatory light chain 12 [K12757]
  109110107: myosin regulatory light chain 12 [K12757]
  109110327: casein kinase II subunit alpha'-like isoform X1 [K03097; EC 2.7.11.1]
  109110339: nectin-1-like isoform X1 [K06081]
  109110358: serine/threonine-protein kinase NLK2-like [K04468; EC 2.7.11.24]
  vclb (109110565): vinculin b isoform X1 [K05700]
  tgfbr2a (109111096): TGF-beta receptor type-2-like [K04388; EC 2.7.11.30]
  109111098: TGF-beta receptor type-2-like [K04388; EC 2.7.11.30]
  109111275: brain-specific angiogenesis inhibitor 1-associated protein 2-like [K05627]
  wasf3a (109111446): wiskott-Aldrich syndrome protein family member 3 [K06083]
  krit1 (109111678): krev interaction trapped protein 1 [K17705]
  zgc:86598 (109111955): casein kinase II subunit alpha [K03097; EC 2.7.11.1]
  109112303: WAS protein family, member 2 [K05748]
  109112881: tight junction protein 1 [K05701]
  109112947: receptor-type tyrosine-protein phosphatase F [K05695; EC 3.1.3.48]
  109112983: mitogen-activated protein kinase kinase kinase 7-like isoform X1 [K04427; EC 2.7.11.25]
  tjp1b (109113122): tight junction protein ZO-1 [K05701]
  fynb (109113279): LOW QUALITY PROTEIN: tyrosine-protein kinase fynb [K05703; EC 2.7.10.2]
  baiap2b (109113645): brain-specific angiogenesis inhibitor 1-associated protein 2 [K05627]
  109113685: FERM, RhoGEF and pleckstrin domain protein 2 [K06082]
  122135932: catenin (cadherin-associated protein), delta 1 [K05690]
  122137619: myosin regulatory light chain 9 [K12755]
  122140782: receptor-type tyrosine-protein phosphatase beta [K05694; EC 3.1.3.48]
  wasf2 (122140822): wiskott-Aldrich syndrome protein family member 2 [K05748]
  122141346: nectin-3-like protein isoform X1 [K06592]
  122146556: snail 1 [K05707]

[Related pathways]
  MAPK signaling pathway; Cytokine-cytokine receptor interaction; Wnt signaling pathway; TGF-beta signaling pathway; Tight junction; Regulation of actin cytoskeleton
